One subsystem of Path2Models BMID000000142047, a genome-scale metabolic model of Candida albicans (strain SC5314 / ATCC MYA-2876): 9 reactions and 17 genes.
The model assigns no subsystems; reactions are grouped by the KEGG pathway of their KEGG reaction, so a group may be only a fragment of its pathway. Arrows are two-way because the pipeline did not curate directions.

reaction | equation | compartment | EC | gene rule | PMID
Hydrogen selenide:NADP+ oxidoreductase | 2 H(+) + 3 H2O + 3 NADP(+) + hydrogen selenide ⇌ 5 H(+) + selenous acid + 3 NADPH | intracellular | 1.8.1.2, 1.8.1.9 | CaO19_11766 or CaO19_4290 | -
Selenomethionine methanethiol-lyase (deaminating) | NH4(+) + 2-oxobutanoate + methylselenol ⇌ L-selenomethionine + H2O | intracellular | 4.4.1.1, 4.4.1.11 | CaO19_13760 or CaO19_6402 | -
Selenomethionine:tRNAMet ligase (AMP-forming) | diphosphate(3-) + AMP + Sem-tRNA(Met) ⇌ L-selenomethionine + ATP + tRNA(Met) | intracellular | 6.1.1.10 | CaO19_11432 or CaO19_11437 or CaO19_3950 or CaO19_3955 | -
5-methyltetrahydropteroyltri-L-glutamate:L-selenohomocysteine Se-methyltransferase | 5 H(+) + L-selenomethionine + tetrahydropteroyltri-L-glutamate(4-) ⇌ 5 H(+) + selenohomocysteine + 5-methyltetrahydropteroyltri-L-glutamate(4-) | intracellular | 2.1.1.13, 2.1.1.14 | CaO19_10083 or CaO19_2551 | -
Selenocystathionine L-homocysteine-lyase (deaminating) | 2 H(+) + NH4(+) + pyruvate + selenohomocysteine ⇌ 2 H(+) + L-selenocystathionine + H2O | intracellular | 4.4.1.8 | CaO19_2092 or CaO19_9639 | -
O-phosphorylhomoserine:selenocysteine Se-(3-amino-3-carboxypropyl)transferase | H(+) + O-phosphonato-L-homoserine(2-) + L-selenocysteine zwitterion ⇌ H(+) + L-selenocystathionine + phosphate | intracellular | 2.5.1.-, 2.5.1.48 | CaO19_1033 or CaO19_7297 or CaO19_8635 | -
O4-succinyl-L-homoserine:L-selenocysteine Se-(3-amino-3-carboxypropyl)transferase | H(+) + L-selenocystathionine + succinate(2-) ⇌ L-selenocysteine zwitterion + O-succinyl-L-homoserinate(1-) | intracellular | 2.5.1.48 | CaO19_1033 or CaO19_7297 or CaO19_8635 | -
ATP:selenate adenylyltransferase | 2 H(+) + selenic acid + ATP ⇌ 2 H(+) + diphosphate(3-) + adenosine 5'-phosphoselenate | intracellular | 2.7.7.4 | CaO19_12492 or CaO19_5025 | -
methaneselenol:NADP+ oxidoreductase | 2 H2O + 2 NADP(+) + methylselenol ⇌ 2 H(+) + Methylselenic acid + 2 NADPH | intracellular | 1.8.1.9 | CaO19_11766 or CaO19_4290 | -

Genes: CaO19_11766, CaO19_4290, CaO19_11432, CaO19_11437, CaO19_3950, CaO19_3955, CaO19_13760, CaO19_6402, CaO19_1033, CaO19_7297, CaO19_8635, CaO19_12492, CaO19_5025, CaO19_2092, CaO19_9639, CaO19_10083, CaO19_2551

Subsystem: Selenocompound metabolism